# Lipid metabolism > lipid degradation > sphingolipid degradation

Organism: Beta vulgaris
Source: MapMan bin assignment (PLAZA 5.0)

Lipid metabolism > lipid degradation > sphingolipid degradation > glucosylceramidase (GCD) (2):
EL10Ac2g02501, EL10Ac6g14027

Lipid metabolism > lipid degradation > sphingolipid degradation > ceramidase activities (4):
EL10Ac3g07476, EL10Ac7g16100, EL10Ac8g20174, EL10Ac9g22688

Lipid metabolism > lipid degradation > sphingolipid degradation > sphingosine kinase (1):
EL10Ac8g20615

Lipid metabolism > lipid degradation > sphingolipid degradation > sphingosine-1-phosphate lyase (1):
EL10Ac6g13536

Identifier: 5.7.5
Parent bin: Lipid metabolism > lipid degradation
Child terms with annotated genes: Lipid metabolism > lipid degradation > sphingolipid degradation > glucosylceramidase (GCD) (2); Lipid metabolism > lipid degradation > sphingolipid degradation > ceramidase activities (4); Lipid metabolism > lipid degradation > sphingolipid degradation > sphingosine kinase (1); Lipid metabolism > lipid degradation > sphingolipid degradation > sphingosine-1-phosphate lyase (1)
